A KEGG organism pathway
Organism: Campylobacter hepaticus (Prokaryotes > Bacteria > Campylobacterota > Campylobacter)
Derived from the reference map by orthology, which does not show that the pathway is active here.
Only part of this genome's gene assignments is listed here.

Reactions:
Phenylpyruvate <=> L-Phenylalanine. L-Phenylalanine + 2-Oxoglutarate <=> Phenylpyruvate + L-Glutamate (R00694, EC 2.6.1.1). Catalysed by aspartate aminotransferase: A2J15_002925.

The pathway described above: Phenylalanine metabolism - Campylobacter hepaticus
KEGG pathway chw00360
Class: Metabolism > Amino acid metabolism
